AGORA2 Corynebacterium ureicelerivorans DSM 45051: Glycine, serine, alanine, and threonine metabolism
Organism: Corynebacterium ureicelerivorans DSM 45051
15 reactions and 21 genes.

reaction | equation | compartment | EC | gene rule | PMID
ASPKi: aspartate kinase, irreversible | L-aspartate + ATP → 4-Phospho-L-aspartate + ADP | cytosol | - | g.244935.CDS.291 or g.244935.CDS.1476 | -
ASAD: aspartate-semialdehyde dehydrogenase | L-Aspartate 4-semialdehyde + NADP+ + phosphate ⇌ 4-Phospho-L-aspartate + H+ + NADPH | cytosol | 1.2.1.11 | g.244935.CDS.584 or g.244935.CDS.584 | -
CHOLD: choline dehydrogenase | Choline + NAD+ → betaine aldehyde + H+ + NADH | cytosol | 1.1.1.-, 1.1.1.1 | g.244935.CDS.2092 or g.244935.CDS.772 | -
HSDx: homoserine dehydrogenase (NADH) | L-homoserine + NAD+ ⇌ L-Aspartate 4-semialdehyde + H+ + NADH | cytosol | 1.1.1.3 | g.244935.CDS.726 or g.244935.CDS.726 | -
HSDy: homoserine dehydrogenase (NADPH) | L-homoserine + NADP+ ⇌ L-Aspartate 4-semialdehyde + H+ + NADPH | cytosol | 1.1.1.3 | g.244935.CDS.726 or g.244935.CDS.726 | -
HSK: homoserine kinase | ATP + L-homoserine → ADP + H+ + O-phosphonato-L-homoserine(2-) | cytosol | 2.7.1.39 | g.244935.CDS.807 | -
THRS: Threonine Synthase | H2O + O-phosphonato-L-homoserine(2-) → phosphate + L-threonine | cytosol | 4.2.3.1 | g.244935.CDS.1587 | -
THRD_L: L-Threonine Deaminase | L-threonine → 2-Oxobutanoate + Ammonium | cytosol | 4.3.1.19 | g.244935.CDS.1791 | -
PGCDr: 3-Phospho-D-glycerateNAD+ 2-oxidoreductase | 3-Phospho-D-glycerate + NAD+ ⇌ 3-phosphonatooxypyruvate(3-) + H+ + NADH | cytosol | 1.1.1.95 | g.244935.CDS.1193 or g.244935.CDS.1604 | -
PSERT: Phosphoserine Transaminase | 3-phosphonatooxypyruvate(3-) + L-glutamate → 2-Oxoglutarate + O-Phospho-L-serine | cytosol | 2.6.1.52 | g.244935.CDS.147 | -
PSP_L: Phosphoserine Phosphatase (L-Serine) | H2O + O-Phospho-L-serine → phosphate + L-serine | cytosol | 3.1.3.3 | g.244935.CDS.767 or g.244935.CDS.344 | -
GHMT2r: Glycine Hydroxymethyltransferase, Reversible | L-serine + 5,6,7,8-Tetrahydrofolate ⇌ Glycine + H2O + 5,10-Methylenetetrahydrofolate | cytosol | 2.1.2.1 | g.244935.CDS.11 | -
GCCa: glycine-cleavage complex | Glycine + H+ + Lipoylprotein → S-Aminomethyldihydrolipoylprotein + CO2 | cytosol | 1.4.4.2 | g.244935.CDS.1779 | -
GCCb: glycine cleavage complex | S-Aminomethyldihydrolipoylprotein + 5,6,7,8-Tetrahydrofolate → Dihydrolipolprotein + 5,10-Methylenetetrahydrofolate + Ammonium | cytosol | 2.1.2.10 | (g.244935.CDS.1215 and g.244935.CDS.1330) or g.244935.CDS.29 | -
GCCc: glycine-cleavage complex | Dihydrolipolprotein + NAD+ → H+ + Lipoylprotein + NADH | cytosol | 1.8.1.4 | (g.244935.CDS.731 or g.244935.CDS.470) or (g.244935.CDS.1215 and g.244935.CDS.1779) or (unknown gene and g.244935.CDS.1215 and unknown gene) | -